Organism: Luteimonas terrae. Proteins placed by automatic annotation (unreviewed entries).

Sub-pathway: L-cysteine from L-serine
Step 1 of 2. Genes: E2F49_05665 (A0A4R5UDY0)
  succinyl-CoA + L-serine = O-succinyl-L-serine + CoA [RHEA:52820]
Step 2 of 2: cysteine synthase (EC 2.5.1.47). Genes: cysK (E2F49_07690, A0A4R5UEV9)
  O-acetyl-L-serine + hydrogen sulfide = L-cysteine + acetate [RHEA:14829]

Pathway: L-cysteine biosynthesis (amino-acid biosynthesis) in Luteimonas terrae.
